TRNA-queuosine biosynthesis in Jannaschia helgolandensis

Class: tRNA modification. Proteins placed by automatic annotation (unreviewed entries).

Member: tRNA-guanosine(34) preQ1 transglycosylase (EC 2.4.2.29). Genes: tgt (SAMN04488526_2035, A0A1H7MTA2)
  7-aminomethyl-7-carbaguanine + guanosine(34) in tRNA = 7-aminomethyl-7-carbaguanosine(34) in tRNA + guanine [RHEA:24104]
Member: S-adenosylmethionine:tRNA ribosyltransferase-isomerase (EC 2.4.99.17). Genes: queA (SAMN04488526_2013, A0A1H7MQH5)
  7-aminomethyl-7-carbaguanosine(34) in tRNA + S-adenosyl-L-methionine = epoxyqueuosine(34) in tRNA + adenine + L-methionine + 2 H(+) [RHEA:32155]
